EMBL GEMs Sulfitobacter brevis DSM 11443: genome-scale metabolic model of Sulfitobacter brevis DSM 11443
Built automatically with CarveMe from the RefSeq genome (Machado et al. 2018, PMID 30192979).

The model has 1541 reactions, 1137 metabolites and 826 genes. Metabolites by compartment: cytosol 842, periplasm 162, extracellular space 133.
The model file names no subsystems; reactions are grouped by the subsystem or pathway that their identifiers have in BiGG, VMH, KEGG or MetaCyc, so a group may be only a fragment of its pathway.

Subsystems (reactions, genes):
- Exchange and demand reactions: 135, 0
- Cell Envelope Biosynthesis: 123, 43
- Cofactor and Prosthetic Group Biosynthesis: 122, 103
- Glycerophospholipid metabolism: 105, 15
- Transport, Inner Membrane: 86, 66
- Nucleotide Salvage Pathway: 86, 47
- Alternate Carbon Metabolism: 81, 82
- Transport, Outer Membrane Porin: 60, 5
- Membrane Lipid Metabolism: 54, 46
- Transport: 48, 42
- Arginine and proline metabolism: 36, 32
- Murein Recycling: 29, 18
- Inorganic Ion Transport and Metabolism: 29, 28
- Transport, extracellular: 25, 12
- Purine and Pyrimidine Biosynthesis: 22, 22
- Tyrosine, Tryptophan, and Phenylalanine Metabolism: 20, 26
- Lysine metabolism: 16, 10
- PHAs Metabolism: 16, 2
- Valine, leucine, and isoleucine metabolism: 16, 21
- Methionine Metabolism: 16, 13
- Histidine metabolism: 16, 17
- Glycolysis / Gluconeogenesis: 16, 20
- Transport, Outer Membrane: 15, 7
- Oxidative Phosphorylation: 15, 19
- Threonine and Lysine Metabolism: 13, 14
- Pentose phosphate pathway: 13, 13
- Cysteine Metabolism: 12, 19
- Reactions with no subsystem: 12, 11
- Folate Metabolism: 12, 13
- Murein Biosynthesis: 12, 10
- Lipopolysaccharide Biosynthesis / Recycling: 11, 9
- Pyruvate metabolism: 10, 14
- Citric Acid Cycle: 10, 12
- Glycine and Serine Metabolism: 10, 10
- Membrane Metabolism: 10, 1
- Amino acids and related molecules: 9, 7
- 4 hydroxyphenylacetate catabolism: 8, 6
- Aromatic Compounds Degradation, B Ketoadipate pathway: 8, 8
- Carbohydrates and related molecules: 8, 4
- Aromatic Compound degradation: 7, 5
- Alanine and Aspartate Metabolism: 7, 11
- Nitrogen metabolism: 7, 6
- Tyrosine metabolism: 6, 6
- Nucleotides and nucleic acids: 6, 5
- Lipids: 6, 5
- Central Metabolism: 6, 9
- Amino Acid Metabolism: 5, 5
- Polyprenyl Metabolism: 5, 2
- Anaplerotic Reactions: 5, 7
- NAD Metabolism: 5, 5
- Valine, leucine and isoleucine degradation: 4, 3
- Fatty acid synthesis: 4, 2
- Glutamate metabolism: 4, 6
- Glyoxylate and dicarboxylate metabolism: 4, 8
- Glycine, serine, alanine, and threonine metabolism: 4, 4
- Methylglyoxal Metabolism: 4, 5
- Fatty Acid Degradation: 3, 7
- Vitamins and Cofactor Biosynthesis: 3, 3
- Butanoate metabolism: 3, 1
- Nucleotide Metabolism: 3, 3
- TCA cycle: 3, 6
- Other Amino Acid Metabolism: 3, 6
- Folate biosynthesis: 3, 2
- Pyrimidine catabolism: 3, 3
- Fatty acid activation: 3, 5
- Phenylalanine metabolism: 3, 6
- Aromatic Acid Breakdown: 2, 3
- Propanoate metabolism: 2, 4
- Nucleotides: 2, 2
- Glycerolipid metabolism: 2, 3
- Redox Metabolism: 2, 4
- Sulfur metabolism: 2, 1
- Glycine, serine and threonine metabolism: 2, 2
- Alternate Carbon and Nitrogen source, Amines and Polyamines Metabolism: 2, 3
- Glycerolipid Synthesis: 2, 1
- cyanophycin metabolism: 2, 2
- Riboflavin metabolism: 2, 2
- Fructose and mannose metabolism: 2, 1
- Phosphate and sulfur: 2, 0
- Photosynthesis: 2, 1
- Galactose metabolism: 2, 0
- Glyoxylate Metabolism: 2, 3
- Biomass and maintenance functions: 2, 3
- Respiration: 2, 2
- Pentose and glucuronate interconversions: 2, 2
- Benzoate degradation: 1, 2
- Carbohydrate Metabolism: 1, 0
- Purine metabolism (De novo): 1, 2
- IMP Biosynthesis: 1, 2
- Stickland Reaction: 1, 1
- Ubiquinone Biosynthesis: 1, 0
- beta-Alanine metabolism: 1, 0
- Other function: 1, 1
- Secondary transporters: 1, 0
- Phenylacetyl-CoA pathway: 1, 3
- Fatty Acid Metabolism: 1, 0
- Methane metabolism: 1, 2
- Wood Ljungadhl Pathway: 1, 1
- Membrane bioenergetics: 1, 0
- One carbon pool by folate: 1, 3
- Purine metabolism: 1, 1
- Terpenoid backbone biosynthesis: 1, 1
- Fatty acid elongation: 1, 2
- Channel-type facilitator: 1, 4
- Starch and sucrose metabolism: 1, 0
- Inositol phosphate metabolism: 1, 2
- 1 2 Propanediol Catabolism: 1, 1
- Inositol Metabolism: 1, 1
- Energy Metabolism: 1, 1
- Other: 1, 0
- Glutathione metabolism: 1, 2
- Vitamin B6 metabolism: 1, 1
- Pyridoxine Metabolism: 1, 1
- Raffinose Metabolism: 1, 1
- Alanine, aspartate and glutamate metabolism: 1, 2
- Oxidoreduction of electron transfer metabolites: 1, 1
- SUCC transport: 1, 1
- SUC transport: 1, 0
- Cofactor and Prosthetic Group Metabolism: 1, 3
- Pyrimidine metabolism: 1, 1
- Thiamine metabolism: 1, 0
- Tryptophan metabolism: 1, 7
- UREA CYCLE: 1, 7
- Transport, ABC system: 1, 5

Biomass reaction Biomass reaction: 0.000215957 10-Formyltetrahydrofolate + 0.497466 L-Alanine + 0.000215957 S-Adenosyl-L-methionine + 0.286451 L-Arginine + 0.233442 L-Asparagine + 0.233442 L-Aspartate + 52.4155 ATP + 0.00504062 Calcium + 0.00504062 Chloride + 0.000557809 Coenzyme A + 9.68419e-05 Co2+ + 0.129292 CTP + 0.000686609 Cu2+ + 0.0886878 L-Cysteine + 0.0253397 DATP + 0.0261638 DCTP + 0.0261638 DGTP + 0.0253397 DTTP + 0.000215957 Flavin adenine dinucleotide oxidized + 0.00650293 Fe2+ + 0.00756142 Fe3+ + 0.254849 L-Glutamine + 0.254849 L-Glutamate + 0.59329 Glycine + 0.208303 GTP + 47.0666 H2O + 0.0917461 L-Histidine + 0.281354 L-Isoleucine + 0.189029 Potassium + 0.436303 L-Leucine + 0.332324 L-Lysine + 0.148832 L-Methionine + 0.00840103 Magnesium + 0.000215957 5,10-Methylenetetrahydrofolate + 0.000669178 Mn2+ + 9.68419e-05 Menaquinol 8 + 0.00177318 Nicotinamide adenine dinucleotide + 0.000432883 Nicotinamide adenine dinucleotide phosphate + 0.179414 L-Phenylalanine + 0.214074 L-Proline + 0.000215957 Pyridoxal 5'-phosphate + 0.000215957 Riboflavin + 0.208977 L-Serine + 0.004201 Sulfate + 0.000215957 5,6,7,8-Tetrahydrofolate + 0.000215957 Thiamine diphosphate + 0.245675 L-Threonine + 0.0550478 L-Tryptophan + 0.133541 L-Tyrosine + 0.0968419 Undecaprenyl-diphospho-N-acetylmuramoyl-(N-acetylglucosamine)-L-ala-D-glu-meso-2,6-diaminopimeloyl-D-ala-D-ala + 0.139553 UTP + 0.409798 L-Valine + 0.000330231 Zinc => 52.2462 ADP + 52.2462 H+ + 52.242 Phosphate + 0.749462 Diphosphate